Retinol metabolism - Xenia sp. Carnegie-2017 (soft corals)
KEGG pathway xen00830
Organism: Xenia sp. Carnegie-2017 (soft corals) (Eukaryotes > Animals > other Eumetazoa > Cnidarians)
Projected from a reference pathway through KEGG orthologs, so not all of it need apply to this organism.
Only part of this genome's gene assignments is listed here.
Class: Metabolism > Metabolism of cofactors and vitamins

## Reactions
  Retinoate => all-trans-Retinoyl-beta-glucuronide. Retinoate + UDP-glucuronate <=> all-trans-Retinoyl-beta-glucuronide + UDP (R02902, EC 2.4.1.17). Catalysed by glucuronosyltransferase: 124445309, 124445310.
  11-cis-Retinol => 11-cis-Retinyl palmitate. Palmitoyl-CoA + 11-cis-Retinol <=> CoA + 11-cis-Retinyl palmitate (R08381, EC 2.3.1.76). Catalysed by diacylglycerol O-acyltransferase 1: 124436472.
  9-cis-Retinol <=> 9-cis-Retinal. 9-cis-Retinol + NADP+ <=> 9-cis-Retinal + NADPH + H+ (R08383, EC 1.1.1.-). Catalysed by dehydrogenase/reductase SDR family member 4: 124436881.
  Retinol <=> Retinal. Retinol + NAD+ <=> Retinal + NADH + H+ (R02124, EC 1.1.1.1). Catalysed by S-(hydroxymethyl)glutathione dehydrogenase / alcohol dehydrogenase: 124455580.
  Retinol => Retinyl ester. Acyl-CoA + Retinol <=> CoA + Retinyl ester (R02366, EC 2.3.1.76). Catalysed by diacylglycerol O-acyltransferase 1: 124436472.
  Retinyl ester => Retinol. Retinyl palmitate + H2O <=> Retinol + Hexadecanoic acid (R02368, EC 3.1.1.-). Catalysed by patatin-like phospholipase domain-containing protein 4: 124445476.
  Retinol <=> Retinyl palmitate. Palmitoyl-CoA + Retinol <=> CoA + Retinyl palmitate (R02367, EC 2.3.1.76). Catalysed by diacylglycerol O-acyltransferase 1: 124436472.
  Retinol => all-trans-13,14-Dihydroretinol. all-trans-13,14-Dihydroretinol + Acceptor <=> Retinol + Reduced acceptor (R07163, EC 1.3.99.23). Catalysed by all-trans-retinol 13,14-reductase: 124439969.
  Retinol <=> Retinal. Retinol + NADP+ <=> Retinal + NADPH + H+ (R08379, EC 1.1.1.-). Catalysed by dehydrogenase/reductase SDR family member 4: 124436881; retinol dehydrogenase 8: 124436581, 124452895, 124453579.
